Organism: Brassica oleracea
Source: MapMan bin assignment (PLAZA 5.0)

Genes assigned to this bin (2):
- BolC5t31496H
- BolC3t19807H

MapMan bin: Protein biosynthesis > organelle machinery > plastidial ribosome > large ribosomal subunit proteome > component psRPL34
Identifier: 17.7.2.1.29
Parent bin: Protein biosynthesis > organelle machinery > plastidial ribosome > large ribosomal subunit proteome
